DTTP biosynthesis in Idiomarina tyrosinivorans

Class: Pyrimidine metabolism. Proteins placed by automatic annotation (unreviewed entries).

Member: thymidylate synthase (EC 2.1.1.45). Genes: thyA (CWI84_06800, A0A432ZQZ3)
  dUMP + (6R)-5,10-methylene-5,6,7,8-tetrahydrofolate = 7,8-dihydrofolate + dTMP [RHEA:12104]
